Organism: Cardamine hirsuta
Source: MapMan bin assignment (PLAZA 5.0)

Complex (4):
CARHR260960, CARHR255850, CARHR080130, CARHR082370

E3 ubiquitin ligase (1):
CARHR211480

MapMan bin: RNA processing > RNA modification > mRNA methylation > adenosine N6-methylation
Identifier: 16.5.8.1
Parent bin: RNA processing > RNA modification > mRNA methylation
Child terms with annotated genes: RNA processing > RNA modification > mRNA methylation > adenosine N6-methylation > adenosine N6-methyltransferase complex (4); RNA processing > RNA modification > mRNA methylation > adenosine N6-methylation > E3 ubiquitin ligase (HAKAI) (1)
